EMBL GEMs Candidatus Vesicomyosocius okutanii HA: Vitamins and Cofactor Biosynthesis
Organism: Candidatus Vesicomyosocius okutanii HA
4 reactions and 2 genes.
The model file names no subsystems; reactions are grouped by the subsystem or pathway that their identifiers have in BiGG, VMH, KEGG or MetaCyc, so a group may be only a fragment of its pathway.

1. Hydroxymethylpyrimidine kinase (CTP) (HMPK2)
   4-Amino-5-hydroxymethyl-2-methylpyrimidine + CTP → 4-Amino-2-methyl-5-phosphomethylpyrimidine + CDP + H+  (cytosol)
   Genes: WP_011929493.1

2. Hydroxymethylpyrimidine kinase (UTP) (HMPK3)
   4-Amino-5-hydroxymethyl-2-methylpyrimidine + UTP → 4-Amino-2-methyl-5-phosphomethylpyrimidine + H+ + UDP  (cytosol)
   Genes: WP_011929493.1

3. Hydroxymethylpyrimidine kinase (GTP) (HMPK4)
   4-Amino-5-hydroxymethyl-2-methylpyrimidine + GTP → 4-Amino-2-methyl-5-phosphomethylpyrimidine + GDP + H+  (cytosol)
   Genes: WP_011929493.1

4. Phosphopantothenate-cysteine ligase (PPNCL), EC 6.3.2.5
   D-4'-Phosphopantothenate + CTP + L-Cysteine → N-((R)-4-Phosphopantothenoyl)-L-cysteine + CDP + H+ + Phosphate  (cytosol)
   Genes: WP_011930109.1

Genes: WP_011929493.1, WP_011930109.1